Pathway: Other glycan degradation - Mercenaria mercenaria (northern quahog)
KEGG pathway mmer00511
Organism: Mercenaria mercenaria (northern quahog) (Eukaryotes > Animals > other Protostomes > Mollusks)
The steps and any description are KEGG's general ones. This genome's genes are matched to them by orthology.
Class: Metabolism > Glycan biosynthesis and metabolism

## Genes
- 123552164: alpha-mannosidase [K01191; EC 3.2.1.24]
- 123559986: beta-mannosidase-like isoform X1 [K01192; EC 3.2.1.25]
- 123523386: lysosomal acid glucosylceramidase-like [K01201; EC 3.2.1.45]
- 123524672: lysosomal acid glucosylceramidase-like [K01201; EC 3.2.1.45]
- 123524673: lysosomal acid glucosylceramidase-like [K01201; EC 3.2.1.45]
- 123524675: lysosomal acid glucosylceramidase-like [K01201; EC 3.2.1.45]
- 123529957: alpha-L-fucosidase-like isoform X3 [K01206; EC 3.2.1.51]
- 123564612: mannosyl-glycoprotein endo-beta-N-acetylglucosaminidase [K01227; EC 3.2.1.96]
- 123556959: N(4)-(Beta-N-acetylglucosaminyl)-L-asparaginase- like [K01444; EC 3.5.1.26]
- 123556960: N(4)-(Beta-N-acetylglucosaminyl)-L-asparaginase- like [K01444; EC 3.5.1.26]
- 123558012: putative N(4)-(beta-N-acetylglucosaminyl)-L-asparaginase GE19290 [K01444; EC 3.5.1.26]
- 123557208: beta-galactosidase-like isoform X1 [K12309; EC 3.2.1.23]
- 123562029: lysosomal alpha-mannosidase-like isoform X1 [K12311; EC 3.2.1.24]
- 123562785: lysosomal alpha-mannosidase-like [K12311; EC 3.2.1.24]
- 123522996: beta-hexosaminidase subunit beta-like isoform X1 [K12373; EC 3.2.1.52]
- 123528490: beta-hexosaminidase-like [K12373; EC 3.2.1.52]
- 123530877: beta-hexosaminidase-like [K12373; EC 3.2.1.52]
- 123530878: N,N'-diacetylchitobiase-like [K12373; EC 3.2.1.52]
- 123536141: beta-hexosaminidase-like [K12373; EC 3.2.1.52]
- 123536570: beta-hexosaminidase-like [K12373; EC 3.2.1.52]
- 123541004: beta-hexosaminidase-like [K12373; EC 3.2.1.52]
- 123549776: beta-hexosaminidase subunit alpha-like [K12373; EC 3.2.1.52]
- 123549777: beta-hexosaminidase subunit beta-like [K12373; EC 3.2.1.52]
- 123566078: beta-hexosaminidase subunit alpha-like isoform X1 [K12373; EC 3.2.1.52]
- 123566711: beta-hexosaminidase-like [K12373; EC 3.2.1.52]
- 123563173: hexosaminidase [K14459; EC 3.2.1.52]
- 128559002: non-lysosomal glucosylceramidase [K17108; EC 3.2.1.45]
- 123537323: beta-hexosaminidase Fdl [K20730; EC 3.2.1.52]
